# Insect hormone biosynthesis - Oncorhynchus gorbuscha (pink salmon)
KEGG pathway ogo00981
Organism: Oncorhynchus gorbuscha (pink salmon) (Eukaryotes > Animals > Fishes > other Teleostei)
Projected from a reference pathway through KEGG orthologs, so not all of it need apply to this organism.
Class: Metabolism > Metabolism of terpenoids and polyketides

[Reactions]
- 2-trans,6-trans-Farnesal => Farnesoic acid. 2-trans,6-trans-Farnesal + NAD+ + H2O <=> Farnesoic acid + NADH + H+ (R08146, EC 1.2.1.3). Catalysed by aldehyde dehydrogenase (NAD+): 123992472, 123992473, aldh3a2b (123994778), 123997967, aldh16a1 (123999549), 124005165, 124005738.
- Cholesterol => 7-Dehydrocholesterol. Cholesterol + Oxygen + NADH + H+ <=> 7-Dehydrocholesterol + NAD+ + 2 H2O (R11007, EC 1.14.19.21). Catalysed by cholesterol 7-desaturase: zgc:92275 (124048900).
- Cholesterol => 7-Dehydrocholesterol. Cholesterol + Oxygen + NADPH + H+ <=> 7-Dehydrocholesterol + NADP+ + 2 H2O (R11008, EC 1.14.19.21). Catalysed by cholesterol 7-desaturase: zgc:92275.
